Organism: Saccharopolyspora shandongensis. Proteins placed by automatic annotation (unreviewed entries).

Sub-pathway: malonyl-CoA from acetyl-CoA
Step 1 of 1: acetyl-CoA carboxytransferase (EC 2.1.3.15). Genes: SAMN05216215_103247 (A0A1H3LTB8)
  N(6)-carboxybiotinyl-L-lysyl-[protein] + acetyl-CoA = N(6)-biotinyl-L-lysyl-[protein] + malonyl-CoA [RHEA:54728]

Not placed at a step:
Other members. Genes: SAMN05216215_102917 (A0A1H3KUD5)

Pathway: malonyl-CoA biosynthesis (lipid metabolism) in Saccharopolyspora shandongensis.
